Glutathione metabolism in Sphingobium terrigena

Class: Sulfur metabolism. Proteins placed by automatic annotation (unreviewed entries).

Member: gamma-glutamyltransferase (EC 2.3.2.2); glutathione gamma-glutamate hydrolase (EC 3.4.19.13). Genes: ggt (D0Z70_01940, A0A418YYM4)
  an N-terminal (5-L-glutamyl)-[peptide] + an alpha-amino acid = 5-L-glutamyl amino acid + an N-terminal L-alpha-aminoacyl-[peptide] [RHEA:23904]
  glutathione + H2O = L-cysteinylglycine + L-glutamate [RHEA:28807]
  an S-substituted glutathione + H2O = an S-substituted L-cysteinylglycine + L-glutamate [RHEA:59468]
